Organism: Caproiciproducens galactitolivorans. Proteins placed by automatic annotation (unreviewed entries).

Sub-pathway: (S)-tetrahydrodipicolinate from L-aspartate
Step 1 of 4: aspartate kinase (EC 2.7.2.4). Genes: lysC_1 (CAGA_04320, A0A4Z0YMZ9)
  L-aspartate + ATP = 4-phospho-L-aspartate + ADP [RHEA:23776]
Step 3 of 4: 4-hydroxy-tetrahydrodipicolinate synthase (EC 4.3.3.7). Genes: dapA (CAGA_14160, A0A4Z0YAJ3)
  L-aspartate 4-semialdehyde + pyruvate = (2S,4S)-4-hydroxy-2,3,4,5-tetrahydrodipicolinate + H2O + H(+) [RHEA:34171]
Step 4 of 4: 4-hydroxy-tetrahydrodipicolinate reductase (EC 1.17.1.8). Genes: dapB (CAGA_14150, A0A4Z0XYL5)
  (S)-2,3,4,5-tetrahydrodipicolinate + NAD(+) + H2O = (2S,4S)-4-hydroxy-2,3,4,5-tetrahydrodipicolinate + NADH + H(+) [RHEA:35323]
  (S)-2,3,4,5-tetrahydrodipicolinate + NADP(+) + H2O = (2S,4S)-4-hydroxy-2,3,4,5-tetrahydrodipicolinate + NADPH + H(+) [RHEA:35331]

Sub-pathway: LL-2,6-diaminopimelate from (S)-tetrahydrodipicolinate (aminotransferase route)
Step 1 of 1: LL-diaminopimelate aminotransferase (EC 2.6.1.83). Genes: dapL (CAGA_17730, A0A4Z0YGJ6)
  (2S,6S)-2,6-diaminopimelate + 2-oxoglutarate = (S)-2,3,4,5-tetrahydrodipicolinate + L-glutamate + H2O + H(+) [RHEA:23988]

Sub-pathway: DL-2,6-diaminopimelate from LL-2,6-diaminopimelate
Step 1 of 1: diaminopimelate epimerase (EC 5.1.1.7). Genes: dapF (CAGA_17740, A0A4Z0YB75)
  (2S,6S)-2,6-diaminopimelate = meso-2,6-diaminopimelate [RHEA:15393]

Pathway: L-lysine biosynthesis via DAP pathway (amino-acid biosynthesis) in Caproiciproducens galactitolivorans.
